Organism: Trifolium pratense
Source: MapMan bin assignment (PLAZA 5.0)

Genes assigned to this bin (1):
- TPR.G30426

MapMan bin: Protein homeostasis > autophagy > nucleation complexes > complex-I component ATG14
Identifier: 19.3.2.5
Parent bin: Protein homeostasis > autophagy > nucleation complexes
